Organism: Novosphingobium umbonatum. Proteins placed by automatic annotation (unreviewed entries).

Sub-pathway: acetyl-CoA from acetate
Step 1 of 2: acetate kinase (EC 2.7.2.1). Genes: ackA (EOE18_11805, A0A437N3I0)
  acetate + ATP = acetyl phosphate + ADP [RHEA:11352]

Pathway: acetyl-CoA biosynthesis (metabolic intermediate biosynthesis) in Novosphingobium umbonatum.
